A KEGG organism pathway
Organism: Stenotrophomonas maltophilia K279a (Prokaryotes > Bacteria > other Gammaproteobacteria > Stenotrophomonas)
Derived from the reference map by orthology, which does not show that the pathway is active here.

Reaction sequence 1:
1. D-Fructose 6-phosphate <=> D-Mannose 6-phosphate. D-Mannose 6-phosphate <=> D-Fructose 6-phosphate (R00772, EC 5.3.1.8). Catalysed by mannose-1-phosphate guanylyltransferase / mannose-6-phosphate isomerase: xanB (Smlt0652).
2. D-Mannose 6-phosphate <=> D-Mannose 1-phosphate (R01818, EC 5.4.2.8). Catalysed by phosphomannomutase / phosphoglucomutase: spgM (Smlt0403), xanA (Smlt0653).
3. D-Mannose 1-phosphate => GDP-mannose. GTP + D-Mannose 1-phosphate <=> Diphosphate + GDP-mannose (R00885, EC 2.7.7.13). Catalysed by mannose-1-phosphate guanylyltransferase / mannose-6-phosphate isomerase: xanB.

Further reactions:
- D-Fructose => D-Fructose 6-phosphate. ATP + D-Fructose <=> ADP + D-Fructose 6-phosphate (R00760, EC 2.7.1.4). Catalysed by fructokinase: scrK (Smlt2183).
- D-Fructose 6-phosphate => D-Fructose 1,6-bisphosphate. ATP + D-Fructose 6-phosphate <=> ADP + D-Fructose 1,6-bisphosphate (R00756, EC 2.7.1.11). Catalysed by ATP-dependent phosphofructokinase / diphosphate-dependent phosphofructokinase: Smlt3887.
- D-Fructose 1,6-bisphosphate => D-Fructose 6-phosphate. D-Fructose 1,6-bisphosphate + H2O <=> D-Fructose 6-phosphate + Orthophosphate (R00762, EC 3.1.3.11). Catalysed by fructose-1,6-bisphosphatase I: Smlt0047.
- D-Fructose 6-phosphate <=> D-Fructose 1,6-bisphosphate. Diphosphate + D-Fructose 6-phosphate <=> Orthophosphate + D-Fructose 1,6-bisphosphate (R00764, EC 2.7.1.90). Catalysed by ATP-dependent phosphofructokinase / diphosphate-dependent phosphofructokinase: Smlt3887.
- D-Fructose 1,6-bisphosphate <=> D-Glyceraldehyde 3-phosphate. D-Fructose 1,6-bisphosphate <=> Glycerone phosphate + D-Glyceraldehyde 3-phosphate (R01068, EC 4.1.2.13). Catalysed by fructose-bisphosphate aldolase, class I: alf1 (Smlt3797).
- D-Glyceraldehyde 3-phosphate <=> Glycerone phosphate (R01015, EC 5.3.1.1). Catalysed by triosephosphate isomerase (TIM): tpiA (Smlt3407).
- D-Fructose 1-phosphate <=> Glycerone phosphate + D-Glyceraldehyde (R02568, EC 4.1.2.13). Catalysed by fructose-bisphosphate aldolase, class I: alf1.
- D-Fructose 1-phosphate => D-Fructose 1,6-bisphosphate. ATP + D-Fructose 1-phosphate <=> ADP + D-Fructose 1,6-bisphosphate (R13203, EC 2.7.1.56). Catalysed by 1-phosphofructokinase: fruK (Smlt2557).
- D-Fructose => D-Fructose 1-phosphate. Protein N(pi)-phospho-L-histidine + D-Fructose <=> Protein histidine + D-Fructose 1-phosphate (R03232, EC 2.7.1.202). Catalysed by fructose PTS system EIIBC or EIIC component: fruA (Smlt2558).
- D-Mannose => D-Mannose 6-phosphate. Protein N(pi)-phospho-L-histidine + D-Mannose <=> Protein histidine + D-Mannose 6-phosphate (R02630, EC 2.7.1.191). Catalysed by mannose PTS system EIIA component: Smlt1106.
- (Alginate)n <=> Oligouronide with 4-deoxy-alpha-L-erythro-hex-4-enopyranuronosyl group (R03706, EC 4.2.2.3). Catalysed by poly(beta-D-mannuronate) lyase: Smlt1473, Smlt2601.
- L-Fucose => L-Fucono-1,5-lactone. L-Fucose + NAD+ <=> L-Fucono-1,5-lactone + NADH + H+ (R08926, EC 1.1.1.122). Catalysed by D-threo-aldose 1-dehydrogenase: putative dehydrogenase (Smlt1679).

Other genes on the map:
- Smlt2184: mannose isomerase [K29027; EC 5.3.1.7]

Compounds on the reference map, across all species:
D-Fructose 6-phosphate; D-Fructose; GDP-mannose; Glycerone phosphate; D-Glyceraldehyde 3-phosphate; D-Mannose; (S)-Lactate; L-Sorbose; alpha-D-Glucose; D-Mannose 6-phosphate; GDP-L-fucose; D-Fructose 1,6-bisphosphate; Mannitol; (S)-Lactaldehyde; Mannan; L-Rhamnose; D-Glyceraldehyde; D-Mannose 1-phosphate; D-Mannitol 1-phosphate; beta-D-Fructose 2,6-bisphosphate; D-Sorbitol; L-Rhamnulose; GDP-D-mannuronate; L-Fucose; D-Fructose 1-phosphate; Sorbitol 6-phosphate; L-Fuculose 1-phosphate; L-Rhamnulose 1-phosphate; GDP-4-dehydro-6-deoxy-D-mannose; Fructan; D-Allose; L-Fuconate; L-Fuculose; (Alginate)n; L-Rhamnonate; L-Rhamnofuranose; 1,4-beta-D-Mannan; Sorbose 1-phosphate; D-Allose 6-phosphate; GDP-6-deoxy-D-talose; L-Fucose 1-phosphate; L-Rhamnono-1,4-lactone; GDP-6-deoxy-D-mannose; beta-D-Fructose 2-phosphate; 2-Dehydro-3-deoxy-L-fuconate; 2-Dehydro-3-deoxy-L-rhamnonate; (beta-D-Mannuronate)n; Oligouronide with 4-deoxy-alpha-L-erythro-hex-4-enopyranuronosyl group; ADP-mannose; 2-(alpha-D-Mannosyl)-3-phosphoglycerate; 2-O-(alpha-D-Mannosyl)-D-glycerate; L-Fucono-1,5-lactone; D-Allulose 6-phosphate; 2,4-Diketo-3-deoxy-L-fuconate; alpha-L-Fucopyranose; beta-L-Fucopyranose

Name of this pathway: Fructose and mannose metabolism - Stenotrophomonas maltophilia K279a
KEGG pathway sml00051
Class: Metabolism > Carbohydrate metabolism

Modules complete in this genome:
- GDP-Man biosynthesis, Fru-6P => GDP-Man (M01000)

Related pathways:
- Glycolysis / Gluconeogenesis; Galactose metabolism; Ascorbate and aldarate metabolism; Amino sugar and nucleotide sugar metabolism; Pyruvate metabolism
